Pcoprophilum (Penicillium-GEMs): fumitremorgin C biosynthesis
Organism: Penicillium coprophilum
3 reactions and 4 genes.
The model file names no subsystems; reactions are grouped by the subsystem or pathway that their identifiers have in BiGG, VMH, KEGG or MetaCyc, so a group may be only a fragment of its pathway.

- 2 ATP + L-proline + L-tryptophan => 2 H+ + 2 ADP + 2 phosphate + brevianamide F in the CCO-CYTOSOL. no name ENZRXN-22945, encoded by PENSP1T00000001813.
- tryprostatin B + NADPH + oxygen + H+ => NADP+ + 2 H2O + demethoxyfumitremorgin C in the CCO-CYTOSOL. no name ENZRXN-22949, encoded by PENSP1T00000002034 or PENSP1T00000006532.
- H+ + tryprostatin B + NADPH + oxygen => H2O + 6-hydroxytryprostatin B + NADP+ in the CCO-CYTOSOL. no name ENZRXN-22948, encoded by PENSP1T00000003928.

Genes: PENSP1T00000001813, PENSP1T00000002034, PENSP1T00000006532, PENSP1T00000003928